7,8-dihydroneopterin triphosphate biosynthesis in Urocynchramus pylzowi

Class: Cofactor biosynthesis. Proteins placed by automatic annotation (unreviewed entries).

Sub-pathway: 7,8-dihydroneopterin triphosphate from GTP
Step 1 of 1: GTP cyclohydrolase I (EC 3.5.4.16). Genes: Gch1 (UROPYL_R00751, A0A7K5T3L1)
  GTP + H2O = 7,8-dihydroneopterin 3'-triphosphate + formate + H(+) [RHEA:17473]
